Chloroalkane and chloroalkene degradation - Bifidobacterium fermentum
KEGG pathway bfk00625
Organism: Bifidobacterium fermentum (Prokaryotes > Bacteria > Actinomycetota > Bifidobacterium)
Genes are placed on KEGG's reference pathway by orthology. The organism may not use every step.
Class: Metabolism > Xenobiotics biodegradation and metabolism

## Reactions
* trans-3-Chloro-2-propene-1-ol => trans-3-Chloroallyl aldehyde. trans-3-Chloro-2-propene-1-ol + NAD+ <=> trans-3-Chloroallyl aldehyde + NADH + H+ (R05233, EC 1.1.1.1). Catalysed by acetaldehyde dehydrogenase / alcohol dehydrogenase: adhE (QN062_03685).
* cis-3-Chloro-2-propene-1-ol => cis-3-Chloroallyl aldehyde. cis-3-Chloro-2-propene-1-ol + NAD+ <=> cis-3-Chloroallyl aldehyde + NADH + H+ (R05234, EC 1.1.1.1). Catalysed by acetaldehyde dehydrogenase / alcohol dehydrogenase: adhE.
